One subsystem of EMBL GEMs Saccharopolyspora jiangxiensis CGMCC 4 3529, a genome-scale metabolic model of Saccharopolyspora jiangxiensis CGMCC 4 3529: 33 reactions and 23 genes.
The model file names no subsystems; reactions are grouped by the subsystem or pathway that their identifiers have in BiGG, VMH, KEGG or MetaCyc, so a group may be only a fragment of its pathway.

- Arsenate + 2 Reduced glutathione → Arsenite + Oxidized glutathione + H2O in the cytosol. Arsenate reductase (EC 1.20.4.1), encoded by WP_093347571.1.
- Calcium [cytosol] + H+ [periplasm] → H+ [cytosol] + Calcium [periplasm]. Calcium (Ca+2) transport out via proton antiport (periplasm), encoded by WP_093347671.1.
- Enterochelin + UDPglucose → H+ + UDP + Enterobactin monoglycosylated in the cytosol. Glycosyl transferase, encoded by WP_093357677.1.
- UDPglucose + Enterobactin monoglycosylated → H+ + UDP + Salmochelin-S4 in the cytosol. Glycosyl transferase, encoded by WP_093357677.1.
- Reduced FMN + Isethionic acid + O2 → FMN + Glycolaldehyde + H+ + H2O + Sulfite in the cytosol. FMNH2-dependent monooxygenase (EC 1.14.14.5), encoded by WP_093356578.1.
- Reduced FMN + Methanesulfonate + O2 → Formaldehyde + FMN + H+ + H2O + Sulfite in the cytosol. FMNH2-dependent monooxygenase (methanesulfonate) (EC 1.14.14.5), encoded by WP_093356578.1.
- Ethanesulfonate + Reduced FMN + O2 → Acetaldehyde + FMN + H+ + H2O + Sulfite in the cytosol. FMNH2-dependent monooxygenase (ethanesulfonate), encoded by WP_093356578.1.
- Butanesulfonate + Reduced FMN + O2 → Butanal + FMN + H+ + H2O + Sulfite in the cytosol. FMNH2-dependent monooxygenase (butanesulfonate) (EC 1.14.14.5), encoded by WP_093356578.1.
- Reduced FMN + O2 + Sulfoacetate → FMN + Glyoxylate + H+ + H2O + Sulfite in the cytosol. FMNH2-dependent monooxygenase (sulfoacetate), encoded by WP_093356578.1.
- Enterochelin [periplasm] + H+ [periplasm] → H+ [cytosol] + Enterochelin [extracellular space]. Enterochelin transport (secretion periplasm), encoded by WP_093358193.1.
- ATP [cytosol] + H2O [cytosol] + Magnesium [periplasm] → ADP [cytosol] + H+ [cytosol] + Magnesium [cytosol] + Phosphate [cytosol]. Magnesium (Mg+2) ABC transporter (ubtake, periplasm) (EC 3.6.3.2), encoded by WP_093349236.1 or WP_093356498.1.
- Mn2+ [cytosol] + H+ [periplasm] → H+ [cytosol] + Mn2+ [periplasm]. Manganese (Mn+2) transport out via proton antiport (periplasm), encoded by WP_093347720.1 or WP_093357123.1.
- Sodium [cytosol] + 2 H+ [periplasm] → 2 H+ [cytosol] + Sodium [periplasm]. Sodium proton antiporter (H:NA is 2) (periplasm), encoded by WP_093356006.1.
- Sodium [cytosol] + H+ [periplasm] → H+ [cytosol] + Sodium [periplasm]. Sodium transport out via proton antiport (cytoplasm to periplasm), encoded by WP_093345031.1 or WP_093347671.1 or WP_093348100.1 or WP_093351406.1.
- Ammonium [periplasm] ⇌ Ammonium [cytosol]. Ammonia reversible transport (periplasm), spontaneous (no gene).
- O2 [periplasm] ⇌ O2 [cytosol]. O2 transport via diffusion (periplasm), spontaneous (no gene).
- H+ [periplasm] + Phosphate [periplasm] ⇌ H+ [cytosol] + Phosphate [cytosol]. Phosphate reversible transport via symport (periplasm), no gene assigned.
- H+ [periplasm] + Salmochelin-S4 [periplasm] → H+ [cytosol] + Salmochelin-S4 [extracellular space]. Salmochelin S4 transport secretion periplasm, no gene assigned.
- Cadmium [cytosol] + H+ [periplasm] → H+ [cytosol] + Cadmium [periplasm]. Cadmium (Cd+2) transport out via proton antiport (periplasm), encoded by WP_093347720.1 or WP_093357123.1.
- Cadmium [periplasm] → Cadmium [cytosol]. Cadmium (+2) transport in via permease (no H+), no gene assigned.
- ATP [cytosol] + Co2+ [cytosol] + H2O [cytosol] → ADP [cytosol] + H+ [cytosol] + Phosphate [cytosol] + Co2+ [periplasm]. Cobalt (Co+2) ABC transporter (periplasm), encoded by WP_093345381.1.
- ATP [cytosol] + H2O [cytosol] + Co2+ [periplasm] → ADP [cytosol] + Co2+ [cytosol] + H+ [cytosol] + Phosphate [cytosol]. Cobalt II transport via ABC system periplasm I, no gene assigned.
- Co2+ [cytosol] + H+ [periplasm] → H+ [cytosol] + Co2+ [periplasm]. Cobalt (Co+2) transport out via proton antiport (periplasm), encoded by WP_093347720.1 or WP_093357123.1.
- ATP [cytosol] + H2O [cytosol] + Fe2+ [periplasm] → ADP [cytosol] + Fe2+ [cytosol] + H+ [cytosol] + Phosphate [cytosol]. Iron (II) transport via ABC system (periplasm), encoded by WP_093351564.1 or WP_093357349.1.
- Fe2+ [cytosol] + H+ [periplasm] → H+ [cytosol] + Fe2+ [periplasm]. Iron (Fe+2) transport out via proton antiport (periplasm), encoded by WP_093347720.1.
- 4 Fe2+ + 4 H+ + O2 → 4 Fe3+ + 2 H2O in the periplasm. Ferroxidase (EC 1.16.3.1), encoded by WP_093345016.1.
- ATP [cytosol] + H2O [cytosol] + Fe3+ [periplasm] → ADP [cytosol] + Fe3+ [cytosol] + H+ [cytosol] + Phosphate [cytosol]. Iron (III) transport via ABC system (periplasm to cytoplasm) (EC 3.6.3.30), encoded by WP_093349510.1 and WP_093349515.1 and WP_093358885.1.
- H+ [periplasm] + Potassium [periplasm] → H+ [cytosol] + Potassium [cytosol]. Potassium transport in via proton symport (periplasm), encoded by WP_093349148.1 or WP_093355094.1.
- Potassium [cytosol] + H+ [periplasm] → H+ [cytosol] + Potassium [periplasm]. Potassium transport out via proton antiport (periplasm), encoded by WP_093347671.1 or WP_093348100.1 or WP_093357413.1.
- Nickel [cytosol] + H+ [periplasm] → H+ [cytosol] + Nickel [periplasm]. Nickle (Ni+2) transport out via proton antiport (periplasm), encoded by WP_093347720.1 or WP_093357123.1.
- Nickel [periplasm] → Nickel [cytosol]. Nickel (+2) transport in via permease (no H+), no gene assigned.
- Zinc [cytosol] + H+ [periplasm] → H+ [cytosol] + Zinc [periplasm]. Zinc (Zn+2) transport out via proton antiport (periplasm), encoded by WP_093347720.1 or WP_093357123.1.
- Zinc [periplasm] → Zinc [cytosol]. Zinc transport in via permease (no H+), no gene assigned.

Genes: WP_093347571.1, WP_093347671.1, WP_093347720.1, WP_093357123.1, WP_093345381.1, WP_093357677.1, WP_093356578.1, WP_093351564.1, WP_093357349.1, WP_093349510.1, WP_093349515.1, WP_093358885.1, WP_093358193.1, WP_093345016.1, WP_093349148.1, WP_093355094.1, WP_093348100.1, WP_093357413.1, WP_093349236.1, WP_093356498.1, WP_093356006.1, WP_093345031.1, WP_093351406.1

Subsystem: Inorganic Ion Transport and Metabolism